# Bacterial secretion system - Gluconobacter sphaericus
KEGG pathway gsp03070
Organism: Gluconobacter sphaericus (Prokaryotes > Bacteria > Alphaproteobacteria > Gluconobacter)
Derived from the reference map by orthology, which does not show that the pathway is active here.
Class: Environmental Information Processing > Membrane transport

## Genes
- IGS75_11770: TolC family protein [K12340]
- IGS75_13360: TolC family outer membrane protein [K12340]
- IGS75_04180: HlyD family type I secretion periplasmic adaptor subunit [K11003]
- IGS75_04185: peptidase domain-containing ABC transporter [K11004]
- secD (IGS75_13260): protein translocase subunit SecD [K03072]
- secF (IGS75_13255): protein translocase subunit SecF [K03074]
- secE (IGS75_07155): preprotein translocase subunit SecE [K03073]
- secG (IGS75_12885): preprotein translocase subunit SecG [K03075]
- secY (IGS75_02295): preprotein translocase subunit SecY [K03076]
- yajC (IGS75_10380): preprotein translocase subunit YajC [K03210]
- yidC (IGS75_10535): membrane protein insertase YidC [K03217]
- secA (IGS75_09785): preprotein translocase subunit SecA [K03070; EC 7.4.2.8]
- ftsY (IGS75_08450): signal recognition particle-docking protein FtsY [K03110]
- secB (IGS75_10815): protein-export chaperone SecB [K03071]
- IGS75_12660: protein-export chaperone SecB [K03071]
- ffh (IGS75_01180): signal recognition particle protein [K03106; EC 3.6.5.4]
- IGS75_06820: twin-arginine translocase TatA/TatE family subunit [K03116]
- IGS75_10170: twin-arginine translocase subunit TatB [K03117]
- tatC (IGS75_10175): twin-arginine translocase subunit TatC [K03118]
